Organism: Amycolatopsis mediterranei S699, genome GCF_000220945.1 (Actinomycetota); 1 of 1 orthologous groups of one pathway present.

- Eda, 2-keto-3-deoxy-6-phosphogluconate aldolase (COG0800; EC 4.1.2.14): RAM_RS11850 (WP_013224222.1, 201 aa), RAM_RS38865 (WP_013229467.1, 214 aa)

Pathway or system: Entner-Doudoroff pathway.
